One subsystem of AGORA2 Rothia mucilaginosa M508, a genome-scale metabolic model of Rothia mucilaginosa M508, version 2.01: 6 reactions and 6 genes.

1. formimidoylglutamase, EC 3.5.3.8
   N-Formimidoyl-L-glutamate + H2O + H+ → Formamide + L-glutamate  (cytosol)
   Genes: HMPREF0737_RS06845

2. histidinol-phosphatase, EC 3.1.3.15
   H2O + L-Histidinol phosphate → L-Histidinol + phosphate  (cytosol)
   Genes: 563033.4.660_12.peg

3. N-Formyl-L-aspartate amidohydrolase
   H2O + N-Formyl-L-aspartate ⇌ L-aspartate + Formate  (cytosol)
   Genes: HMPREF0737_RS05920

4. 1-(5-phosphoribosyl)-5-[(5-phosphoribosylamino)methylideneamino)imidazole-4-carboxamide isomerase, EC 5.3.1.16
   1-(5-Phosphoribosyl)-5-[(5-phosphoribosylamino)methylideneamino]imidazole-4-carboxamide ⇌ 5-[(5-phospho-1-deoxyribulos-1-ylamino)methylideneamino]-1-(5-phosphoribosyl)imidazole-4-carboxamide  (cytosol)
   Genes: 563033.4.1543_6.peg

5. Imidazole-glycerol-3-phosphate synthase, EC 2.4.2.-
   L-glutamine + 5-[(5-phospho-1-deoxyribulos-1-ylamino)methylideneamino]-1-(5-phosphoribosyl)imidazole-4-carboxamide → 5-Amino-1-(5-Phospho-D-ribosyl)imidazole-4-carboxamide + D-erythro-1-(Imidazol-4-yl)glycerol 3-phosphate + L-glutamate + H+  (cytosol)
   Genes: 563033.4.1542_7.peg

6. Urocanase, EC 4.2.1.49
   H2O + Urocanate → 4-Imidazolone-5-propanoate  (cytosol)
   Genes: WP_005507208.1

Genes: HMPREF0737_RS06845, 563033.4.660_12.peg, 563033.4.1542_7.peg, HMPREF0737_RS05920, 563033.4.1543_6.peg, WP_005507208.1

Subsystem: Histidine metabolism